Oxidative Phosphorylation in Gemmatimonas phototrophica AP64
Subsystem of EMBL GEMs Gemmatimonas phototrophica AP64, a genome-scale metabolic model of Gemmatimonas phototrophica AP64. It holds 10 reactions and 29 genes.
The model file names no subsystems; reactions are grouped by the subsystem or pathway that their identifiers have in BiGG, VMH, KEGG or MetaCyc, so a group may be only a fragment of its pathway.

1. Glucose dehydrogenase (ubiquinone-8 as acceptor) (GLCDe)
   Ubiquinone-8 [cytosol] + D-Glucose [extracellular space] + H2O [extracellular space] => Ubiquinol-8 [cytosol] + D-Gluconate [extracellular space] + H+ [extracellular space]
   Genes: WP_053334148.1

2. Glucose dehydrogenase (ubiquinone-8 as acceptor) (periplasm) (GLCDpp)
   Ubiquinone-8 [cytosol] + D-Glucose [periplasm] + H2O [periplasm] => Ubiquinol-8 [cytosol] + D-Gluconate [periplasm] + H+ [periplasm]
   Genes: WP_053334148.1 or WP_082821029.1 or WP_082821381.1

3. L-Lactate dehydrogenase (ubiquinone) (L_LACD2), EC 1.1.2.3
   L-Lactate + Ubiquinone-8 => Pyruvate + Ubiquinol-8  (cytosol)
   Genes: WP_026849740.1

4. L-Lactate dehydrogenase (menaquinone) (L_LACD3), EC 1.1.2.3
   L-Lactate + Menaquinone 8 => Menaquinol 8 + Pyruvate  (cytosol)
   Genes: WP_026849740.1

5. NADH dehydrogenase (menaquinone-8 & 3 protons) (periplasm) (NADH17pp), EC 1.6.5.3
   4 H+ [cytosol] + Menaquinone 8 [cytosol] + Nicotinamide adenine dinucleotide - reduced [cytosol] => Menaquinol 8 [cytosol] + Nicotinamide adenine dinucleotide [cytosol] + 3 H+ [periplasm]
   Genes: WP_026849559.1 and WP_026850801.1 and WP_026850804.1 and WP_026850806.1 and WP_026850807.1 and WP_026850808.1 and WP_053334531.1 and WP_053334534.1 and WP_053334558.1 and WP_075071639.1 and WP_075071659.1 and WP_082821196.1 and WP_082821197.1 and WP_082821558.1

6. NADPH Quinone Reductase (Ubiquinone-8) (NADPHQR2)
   H+ + Nicotinamide adenine dinucleotide phosphate - reduced + Ubiquinone-8 => Nicotinamide adenine dinucleotide phosphate + Ubiquinol-8  (cytosol)
   Genes: WP_053334636.1

7. NAD transhydrogenase (NADTRHD), EC 1.6.1.3
   Nicotinamide adenine dinucleotide + Nicotinamide adenine dinucleotide phosphate - reduced => Nicotinamide adenine dinucleotide - reduced + Nicotinamide adenine dinucleotide phosphate  (cytosol)
   Genes: (WP_043580387.1 and WP_053334026.1) or (WP_026849113.1 and WP_043580387.1 and WP_053334026.1)

8. QRr
   H+ + Nicotinamide adenine dinucleotide phosphate - reduced + Ubiquinone => Nicotinamide adenine dinucleotide phosphate + Ubiquinol  (cytosol)
   Genes: WP_053334007.1

9. Tetrathionate Dehydrogenase Demethylmenaquinol 8 periplasm (TETDHpp2)
   2-Demethylmenaquinol 8 [cytosol] + Tetrathionate [periplasm] => 2-Demethylmenaquinone 8 [cytosol] + 2 H+ [periplasm] + 2 Thiosulfate [periplasm]

10. Thioredoxin reductase (NADPH) (TRDR), EC 1.8.1.9
   H+ + Nicotinamide adenine dinucleotide phosphate - reduced + Oxidized thioredoxin => Nicotinamide adenine dinucleotide phosphate + Reduced thioredoxin  (cytosol)
   Genes: WP_026849811.1 or WP_026850165.1 or WP_053333742.1 or WP_053334288.1 or WP_082821082.1 or WP_082821173.1